Translation factors in Ruficoccus ZRK36

Genome GCF_019603315.1 (Verrucomicrobiota); 10 of 21 orthologous groups present.

- SUI1, Translation initiation factor 1 (eIF-1/SUI1) (COG0023): K0V07_RS14970 (WP_220622196.1, 131 aa)
- TufA, Translation elongation factor EF-Tu, a GTPase (COG0050): K0V07_RS00045 (WP_220622488.1, 396 aa)
- Pth, Peptidyl-tRNA hydrolase (COG0193; EC 3.1.1.29): K0V07_RS13255 (WP_220621867.1, 196 aa)
  an N-acyl-L-alpha-aminoacyl-tRNA + H2O = an N-acyl-L-amino acid + a tRNA + H(+)
- PrfA, Protein chain release factor RF1 (COG0216): K0V07_RS15530 (WP_220622305.1, 360 aa)
- Efp, Translation elongation factor P (EF-P)/translation initiation factor 5A (eIF-5A) (COG0231): K0V07_RS00485 (WP_220622574.1, 185 aa)
- Tsf, Translation elongation factor EF-Ts (COG0264): K0V07_RS08630 (WP_220620991.1, 196 aa)
- InfC, Translation initiation factor IF-3 (COG0290): K0V07_RS05340 (WP_220623504.1, 215 aa)
- FusA, Translation elongation factor EF-G, a GTPase (COG0480): K0V07_RS16400 (WP_220622476.1, 722 aa)
- InfB, Translation initiation factor IF-2, a GTPase (COG0532): K0V07_RS13710 (WP_220621954.1, 834 aa)
- PrfB, Protein chain release factor PrfB (COG1186): K0V07_RS07740 (WP_220623957.1, 381 aa)
Not found in this genome: InfA (COG0361), SUI2 (COG1093), GCD2 (COG1184), eRF1 (COG1503), GCD7 (COG1601), TIF6 (COG1976), EFB1 (COG2092), SelB (COG3276), PrfC (COG4108), TEF1 (COG5256), GCD11 (COG5257)
